Pathway: Secondary bile acid biosynthesis - Acinetobacter chinensis
KEGG pathway achi00121
Organism: Acinetobacter chinensis (Prokaryotes > Bacteria > other Gammaproteobacteria > Acinetobacter)
Derived from the reference map by orthology, which does not show that the pathway is active here.
Class: Metabolism > Lipid metabolism

Genes
- CDG60_11550: glucose 1-dehydrogenase [K00076; EC 1.1.1.159]
